# Chromatin organisation > DNA methylation > RNA-directed DNA methylation (RdDM) pathway > RNA polymerase-IV-positioning factor (SHH)

Organism: Ananas comosus
Source: MapMan bin assignment (PLAZA 5.0)

Genes assigned to this bin (2):
- Aco005628
- LOC109707484 (protein SAWADEE HOMEODOMAIN HOMOLOG 2-like)

Identifier: 12.5.1.7
Parent bin: Chromatin organisation > DNA methylation > RNA-directed DNA methylation (RdDM) pathway
